Pathway: Phenylalanine metabolism - Asaia platycodi JCM 25414
KEGG pathway aply00360
Organism: Asaia platycodi JCM 25414
Derived from the reference map by orthology, which does not show that the pathway is active here.
Only part of this genome's gene assignments is listed here.
Class: Metabolism > Amino acid metabolism

[Reactions]
Phenylpyruvate <=> L-Phenylalanine. L-Phenylalanine + 2-Oxoglutarate <=> Phenylpyruvate + L-Glutamate (R00694, EC 2.6.1.9). Catalysed by histidinol-phosphate aminotransferase: hisC (JCM25414A_28160).
